KBase model GCF_000010085.1: Streptomycin biosynthesis
Organism: Sodalis glossinidius str. 'morsitans'
5 reactions and 4 genes.
The model file names no subsystems; reactions are grouped by the subsystem or pathway that their identifiers have in BiGG, VMH, KEGG or MetaCyc, so a group may be only a fragment of its pathway.

1. dTTP:alpha-D-glucose-1-phosphate thymidylyltransferase, EC 2.7.7.24
   Glucose-1-phosphate + TTP <-> PPi + dTDPglucose  (cytosol)
   Genes: SGP1_RS21655
   KEGG R02328

2. dTDPglucose 4,6-hydro-lyase, EC 4.2.1.46
   dTDPglucose -> H2O + dTDP-4-oxo-6-deoxy-D-glucose  (cytosol)
   Genes: SGP1_RS21660 and SGP1_RS12030
   KEGG R06513

3. dTDP-4-dehydro-6-deoxy-D-glucose 3,5-epimerase, EC 5.1.3.13
   dTDP-4-oxo-6-deoxy-D-glucose -> dTDP-4-oxo-L-rhamnose  (cytosol)
   KEGG R06514

4. dTDP-6-deoxy-L-mannose:NADP+ 4-oxidoreductase, EC 1.1.1.133
   NADPH + H+ + dTDP-4-oxo-L-rhamnose -> NADP + dTDP-rhamnose  (cytosol)
   KEGG R02777

5. 1D-myo-Inositol 3-phosphate phosphohydrolase, EC 3.1.3.25
   H2O + Inositol 3-phosphate -> Phosphate + L-Inositol  (cytosol)
   Genes: SGP1_RS16100
   KEGG R01187